Riboflavin biosynthesis in Candidatus Ruthia magnifica str. Cm (Calyptogena magnifica)

Class: Cofactor biosynthesis. Proteins placed by automatic annotation (unreviewed entries).

Sub-pathway: 2-hydroxy-3-oxobutyl phosphate from D-ribulose 5-phosphate
Step 1 of 1: 3,4-dihydroxy-2-butanone-4-phosphate synthase (EC 4.1.99.12). Genes: ribB (Rmag_0505, A1AWF2)
  D-ribulose 5-phosphate = (2S)-2-hydroxy-3-oxobutyl phosphate + formate + H(+) [RHEA:18457]

Sub-pathway: 5-amino-6-(D-ribitylamino)uracil from GTP
Step 2 of 4: diaminohydroxyphosphoribosylaminopyrimidine deaminase (EC 3.5.4.26); 5-amino-6-(5-phosphoribosylamino)uracil reductase (EC 1.1.1.193). Genes: Rmag_0800 (A1AX64)
  2,5-diamino-6-hydroxy-4-(5-phosphoribosylamino)-pyrimidine + H2O + H(+) = 5-amino-6-(5-phospho-D-ribosylamino)uracil + NH4(+) [RHEA:21868]
  5-amino-6-(5-phospho-D-ribitylamino)uracil + NADP(+) = 5-amino-6-(5-phospho-D-ribosylamino)uracil + NADPH + H(+) [RHEA:17845]
